Organism: Chromochloris zofingiensis
Source: CzofingiensisCyc enzyme list, placed on PMN pathways by enzyme name (computationally predicted pathway/genome database)

Reaction steps:
1. ATP + L-methionine + H2O => S-adenosyl-L-methionine + phosphate + diphosphate (EC 2.5.1.6)
   enzyme: methionine adenosyltransferase, encoded by Cz15g18200, Cz05g24030
2. S-adenosyl-L-methionine + a demethylated methyl acceptor => S-adenosyl-L-homocysteine + a methylated methyl acceptor + H+ (EC 2.1.1)
   no enzyme is linked to this step in the database
3. S-adenosyl-L-homocysteine + H2O => L-homocysteine + adenosine (EC 3.3.1.1)
   enzyme: adenosylhomocysteinase, encoded by Cz01g01020

Genes (3): Cz15g18200, Cz05g24030, Cz01g01020

Pathway name: L-methionine degradation I (to L-homocysteine)

Identifier: METHIONINE-DEG1-PWY
Pathway class: L-methionine Degradation
Evidence in the reference record: computational

Summary (from the reference record of this pathway):
In the degradation pathway shown here, L-methionine is first metabolized toS-adenosyl-L-methionine (SAM), a compound that mediates most biological methylations. In the second reaction, the S-methyl group is transferred to other acceptors in a transmethylation step. The product, S-adenosyl-L-homocysteine, is then hydrolyzed to L-homocysteine and adenosine. L-homocysteine is a branch point. In rats and humans approximately half of the homocysteine formed is remethylated back to methionine via two salvage pathways, one involving methionine synthase (EC 2.1.1.13), and the other involving betaine-homocysteine S-methyltransferase (EC 2.1.1.5) (see methionine salvage II (mammalia)). The remainder of the homocysteine is degraded further. The first step is the condensation with serine to form L-cystathionine. cystathionine γ-lyase catalyzes cleavage of the C-γ-S bond of L-cystathionine, yielding L-cysteine, 2-oxobutanoate and ammonia in a transsulfuration reaction (see cysteine biosynthesis/homocysteine degradation) [PMID 3309559, 15539209].
